L-cysteine biosynthesis in Sodalis praecaptivus

Class: Amino-acid biosynthesis. Proteins placed by automatic annotation (unreviewed entries).

Sub-pathway: L-cysteine from L-serine
Step 1 of 2: serine O-acetyltransferase (EC 2.3.1.30). Genes: cysE (Sant_3993, W0HYX8)
  L-serine + acetyl-CoA = O-acetyl-L-serine + CoA [RHEA:24560]
Step 2 of 2: cysteine synthase (EC 2.5.1.47). Genes: cysK (Sant_1243, W0HR37), cysM (Sant_1237, W0HVS0)
  O-acetyl-L-serine + hydrogen sulfide = L-cysteine + acetate [RHEA:14829]
